Organism: Yersinia pestis CO92, genome GCF_000009065.1 (Gammaproteobacteria); 6 of 46 orthologous groups of one pathway present.

- Cas1, CRISPR-Cas system-associated integrase Cas1 (COG1518): YPO_RS13345 (WP_002210191.1, 326 aa)
- Cas3f, CRISPR-Cas type I-F system-associated endonuclease/helicase Cas3f, fused to Cas2 domain (COG5932): YPO_RS13340 (WP_002221142.1, 1095 aa)
- Cas5f, CRISPR-Cas system type I-F effector complex subunit Cas5f/Csy2,  RAMP superfamily (COG5933): YPO_RS13330 (WP_002211868.1, 316 aa)
- Cas6f, CRISPR-Cas system endoribonuclease Cas6f/Csy4, RAMP superfamily (COG5935): YPO_RS13320 (WP_002211866.1, 184 aa)
- Cas7f, CRISPR-Cas system type I-F effector complex subunit Cas7f/Csy3,  RAMP superfamily (COG5936): YPO_RS13325 (WP_002211867.1, 334 aa)
- Cas8f, CRISPR-Cas system type I-F effector complex large subunit Cas8f (COG5943): YPO_RS13335 (WP_002222491.1, 448 aa)
Not found in this genome: Cas3 (COG1203), Csm5 (COG1332), Cmr4 (COG1336), Csm3 (COG1337), Cas2 (COG1343), Cas10 (COG1353), Cmr1 (COG1367), Csm2 (COG1421), Cas4 (COG1468), Csx1 (COG1517), Csm4 (COG1567), Cas6 (COG1583), Cmr6 (COG1604), Cas5 (COG1688), Cmr3 (COG1769), Cas7 (COG1857), Cas3 (COG2254), Cmr5 (COG3337), Csa3 (COG3415), Cas9 (COG3513), Cas7 (COG3649), Csm6 (COG4006), Cas4 (COG4343), Cas6a (COG5551), Cas10d (COG5930), Cas12a (COG5931), Cas6e (COG5934), Cas8a4 (COG5937), Cas8b1 (COG5938), Cas8b2 (COG5939), Cas8b3 (COG5940), Cas8c (COG5941), Cas8e (COG5942), Cas8g1 (COG5944), Csb1gr7 (COG5945), Csb5gr5 (COG5946), Csc1gr5 (COG5947), Csc2gr7 (COG5948), Cse2gr11 (COG5949), Csx10gr5 (COG5950)

Pathway or system: CRISPR-Cas system.
